A KEGG organism pathway
Organism: Mumia qirimensis (Prokaryotes > Bacteria > Actinomycetota > Mumia)
Projected from a reference pathway through KEGG orthologs, so not all of it need apply to this organism.
Only part of this genome's gene assignments is listed here.

Reactions
  Sedoheptulose 7-phosphate <=> D-glycero-beta-D-manno-Heptose 7-phosphate (R05645, EC 5.3.1.28). Catalysed by D-sedoheptulose 7-phosphate isomerase: AB3M34_04425.
  D-Glucose 1-phosphate => dTDP-glucose. dTTP + D-Glucose 1-phosphate <=> Diphosphate + dTDP-glucose (R02328, EC 2.7.7.24). Catalysed by glucose-1-phosphate thymidylyltransferase: rfbA (AB3M34_19615).
  Sedoheptulose 7-phosphate <=> D-glycero-alpha-D-manno-Heptose 7-phosphate (R09769, EC 5.3.1.28). Catalysed by D-sedoheptulose 7-phosphate isomerase: AB3M34_04425.
  UDP-N-acetyl-alpha-D-glucosamine <=> UDP-N-acetyl-D-mannosamine (R00420, EC 5.1.3.14). Catalysed by UDP-N-acetylglucosamine 2-epimerase (non-hydrolysing): wecB (AB3M34_19540).
  N-Acetyl-alpha-D-glucosamine 1-phosphate => UDP-N-acetyl-alpha-D-glucosamine. UTP + N-Acetyl-alpha-D-glucosamine 1-phosphate <=> Diphosphate + UDP-N-acetyl-alpha-D-glucosamine (R00416, EC 2.7.7.23). Catalysed by bifunctional UDP-N-acetylglucosamine pyrophosphorylase / glucosamine-1-phosphate N-acetyltransferase: glmU (AB3M34_05305).

This pathway is O-Antigen nucleotide sugar biosynthesis - Mumia qirimensis.
KEGG pathway mqr00541
Class: Metabolism > Glycan biosynthesis and metabolism

Modules complete in this genome
  dTDP-L-Rha biosynthesis, Glc-1P => dTDP-L-Rha (M00793)
